A KEGG organism pathway
Organism: Alnus glutinosa (common alder) (Eukaryotes > Plants > Eudicots > Birch family)
The steps and any description are KEGG's general ones. This genome's genes are matched to them by orthology.

Interactions and regulation (reference wiring, genes placed by orthology):
  4-Aminobutanoate is linked to 133858430 [SLC32A] group (133858430 [SLC32A], 133859700 [SLC32A], 133863001 [SLC32A], 133873546 [SLC32A], 133874352 [SLC32A]) (relation type not given).
  Glycine is linked to 133858430 [SLC32A] group (relation type not given).

Genes:
  133882066: guanine nucleotide-binding protein subunit beta [K04536]
  133858430: amino acid transporter AVT1I-like [K15015]
  133859700: amino acid transporter AVT1I isoform X1 [K15015]
  133863001: amino acid transporter AVT1C-like [K15015]
  133873546: amino acid transporter AVT1A [K15015]
  133874352: amino acid transporter AVT1D [K15015]

The pathway described above: Neuroactive ligand signaling - Alnus glutinosa (common alder)
KEGG pathway aglu04082
Class: Environmental Information Processing > Signaling molecules and interaction
